EMBL GEMs Roseiflexus castenholzii DSM 13941: Glycine, serine and threonine metabolism
Organism: Roseiflexus castenholzii DSM 13941
4 reactions and 2 genes.
The model file names no subsystems; reactions are grouped by the subsystem or pathway that their identifiers have in BiGG, VMH, KEGG or MetaCyc, so a group may be only a fragment of its pathway.

reaction | equation | compartment | EC | gene rule | PMID
Betaine-aldehyde dehydrogenase | Betaine aldehyde + H2O + NAD+ -> Glycine betaine + 2 H+ + NADH | cytosol | 1.2.1.8 | WP_011997809.1 | -
Betaine-homocysteine S-methyltransferase | Glycine betaine + L-Homocysteine -> L-Methionine + N,N-Dimethylglycine | cytosol | 2.1.1.5 | - | -
DMGDH | FAD + H2O + N,N-Dimethylglycine <-> FADH2 + Formaldehyde + Sarcosine | cytosol | - | - | -
SER AL | L-Serine -> H+ + Pyruvate + Ammonia | cytosol | 4.3.1.19 | WP_012120079.1 | -

Genes: WP_011997809.1, WP_012120079.1